Lipid A biosynthesis in Sandaracinus amylolyticus DSM 53668

Genome GCF_000737325.1 (Myxococcota); 2 of 9 orthologous groups present.

- KdsA, 3-deoxy-D-manno-octulosonic acid (KDO) 8-phosphate synthase (COG2877; EC 2.5.1.55): DB32_RS33290 (WP_053236689.1, 276 aa)
  D-arabinose 5-phosphate + phosphoenolpyruvate + H2O = 3-deoxy-alpha-D-manno-2-octulosonate-8-phosphate + phosphate
- KdsB, CMP-2-keto-3-deoxyoctulosonic acid synthetase (COG1212; EC 2.7.7.38): DB32_RS33300 (WP_053236691.1, 255 aa)
  3-deoxy-alpha-D-manno-oct-2-ulosonate + CTP = CMP-3-deoxy-beta-D-manno-octulosonate + diphosphate
Not found in this genome: LpxA (COG1043), LpxC (COG0774), LpxD (COG1044), LpxB (COG0763), LpxK (COG1663), KdtA (COG1519), LpxP (COG1560)
